EMBL GEMs Helicobacter himalayensis YS1: Nitrogen metabolism
Organism: Helicobacter himalayensis YS1
5 reactions and 8 genes.
The model file names no subsystems; reactions are grouped by the subsystem or pathway that their identifiers have in BiGG, VMH, KEGG or MetaCyc, so a group may be only a fragment of its pathway.

1. Agmatine deaminase, EC 3.5.3.12
   Agmatine + H2O => H+ + Ammonium + N-Carbamoylputrescine  (cytosol)
   Genes: WP_066386921.1

2. N-carbamoylputrescine amidohydrolase
   2 H+ + 2 H2O + N-Carbamoylputrescine => Bicarbonate + Ammonium + Putrescine  (cytosol)
   Genes: WP_066387716.1

3. Nitrate reductase (Ubiquinol-8)
   Ubiquinol-8 [cytosol] + Nitrate [periplasm] => Ubiquinone-8 [cytosol] + H2O [periplasm] + Nitrite [periplasm]
   Genes: (WP_066388959.1 and WP_066389229.1 and WP_066389233.1) or (WP_066388959.1 and WP_066389229.1 and WP_066389230.1 and WP_066389232.1 and WP_066389233.1)

4. Nitrite reductase (cytochrome) periplasmic
   8 H+ + Nitrite + 6 Periplasmic cytochromes c type - reduced => 2 H2O + Ammonium + 6 Periplasmic cytochromes c type oxidized  (periplasm)
   Genes: WP_066388961.1

5. Nitrate reductase (Menaquinol-8) (periplasm), EC 1.7.99.4
   Menaquinol 8 [cytosol] + Nitrate [periplasm] => Menaquinone 8 [cytosol] + H2O [periplasm] + Nitrite [periplasm]
   Genes: WP_066388959.1 and WP_066389229.1 and WP_066389233.1

Genes: WP_066386921.1, WP_066387716.1, WP_066388959.1, WP_066389229.1, WP_066389233.1, WP_066389230.1, WP_066389232.1, WP_066388961.1